# Neurotrophin signaling pathway - Vulpes vulpes (red fox)
KEGG pathway vvp04722
Organism: Vulpes vulpes (red fox) (Eukaryotes > Animals > Mammals > Carnivora)
Genes are placed on KEGG's reference pathway by orthology. The organism may not use every step.
Class: Organismal Systems > Nervous system

Interactions and regulation (reference wiring, genes placed by orthology):
* Key: -> activation, -| inhibition, => induced expression, =| repressed expression, --- binding, -+- dissociation, ..> indirect effect, -/- lost interaction, ... state change.
* NGF -> NTRK1; NGFR (binding/association)
* NTRK1 -> KIDINS220; SH2B2; SH2B1/SH2B3; SHC1 group (SHC1, SHC2, SHC3, SHC4); IRS1 (phosphorylation)
* NTRK1 -> FRS2; PLCG1/PLCG2/112911890 [PLCG2]
* NTRK1 --- GRB2; ABL1; MATK
* FRS2 --- CRKL/CRK
* CRKL/CRK --- RAPGEF1
* RAPGEF1 -> RAP1A/RAP1B
* RAP1A/RAP1B -> BRAF
* BRAF -> MAP2K2
* MAP2K2 -> MAPK1/MAPK3 (phosphorylation)
* MAPK1/MAPK3 -> RPS6KA3 group (RPS6KA3, RPS6KA1, RPS6KA2, RPS6KA6); RPS6KA5 (phosphorylation)
* MAPK1/MAPK3 -| HRAS/KRAS/NRAS (phosphorylation)
* HRAS/KRAS/NRAS -> RAF1/BRAF; PIK3R2 group (PIK3R2, PIK3R3, PIK3R1, PIK3CD, PIK3CA, PIK3CB)
* HRAS/KRAS/NRAS -> MAP3K3 (indirect effect)
* HRAS/KRAS/NRAS -> MAPK14 group (MAPK14, MAPK13, MAPK12, MAPK11) (phosphorylation, indirect effect)
* MAP3K3 -> MAP2K5 (phosphorylation)
* MAP2K5 -> MAPK7 (phosphorylation)
* MAPK7 -> RPS6KA3 group (phosphorylation)
* RPS6KA3 group -> ATF4 (phosphorylation)
* RPS6KA3 group -| HRAS/KRAS/NRAS (phosphorylation)
* ATF4 => BCL2
* RAF1/BRAF -> MAP2K2 (phosphorylation)
* MAPK14 group -> MAPKAPK2 (phosphorylation)
* MAPKAPK2 -> ATF4
* PIK3R2 group -> AKT3/AKT2/AKT1; PDPK1 via Phosphatidylinositol-3,4,5-trisphosphate
* PDPK1 -> AKT3/AKT2/AKT1
* AKT3/AKT2/AKT1 -> NFKBIB/NFKBIA/NFKBIE (phosphorylation, indirect effect)
* AKT3/AKT2/AKT1 -| FOXO3; BAD; GSK3B (phosphorylation)
* FOXO3 => FASLG
* NFKBIB/NFKBIA/NFKBIE -+- NFKB1/RELA
* RPS6KA5 -> ATF4 (phosphorylation)
* KIDINS220 --- CRKL/CRK
* SH2B1/SH2B3 --- GRB2
* GRB2 --- SOS2/SOS1; PTPN11/112926139 [PTPN11]
* PTPN11/112926139 [PTPN11] --- PIK3R2 group
* SOS2/SOS1 -> HRAS/KRAS/NRAS
* SH2B2 --- GRB2
* IRS1 -> PIK3R2 group
* SHC1 group --- GAB1; GRB2
* GAB1 --- PIK3R2 group
* PLCG1/PLCG2/112911890 [PLCG2] -> PRKCD via Diacylglycerol
* PLCG1/PLCG2/112911890 [PLCG2] -> CALM1 group (CALM1, CALML5, CALM2, CALML6, CALML4, CALM3, CALML3, 112927180 [CALM]) via Calcium cation
* CALM1 group -> CAMK2B group (CAMK2B, CAMK2G, CAMK2A, CAMK2D, CAMK4)
* CAMK2B group -> ATF4 (indirect effect)
* PRKCD -> MAP2K2
* NGFR --- ARHGDIG/ARHGDIB/ARHGDIA; PRDM4; MAGED1; TRAF6; ZNF274; RIPK2; IRAK1 group (IRAK1, IRAK2, IRAK3, IRAK4); SORT1
* NGFR -| RHOA
* NGFR -> CDC42; RAC1; BEX3
* NGFR -| PIK3R2 group via N-Acylsphingosine
* ARHGDIG/ARHGDIB/ARHGDIA -> RHOA
* TRAF6 ubiquitinates ZNF274
* TRAF6 -> MAPK9/MAPK8/MAPK10
* MAPK9/MAPK8/MAPK10 -> JUN; TP53
* TP53 -> BAX
* BEX3 --- YWHAE
* RAC1 -> MAP3K1; MAP3K5
* MAP3K5 -> MAP2K7
* MAP2K7 -> MAPK9/MAPK8/MAPK10
* MAP3K1 -> MAP2K7
* CDC42 -> MAP3K1; MAP3K5
* BDNF -> NTRK2; NGFR (binding/association)
* NTRK2 -> SH2B2; SH2B1/SH2B3; SHC1 group; IRS1 (phosphorylation)
* NTRK2 --- GRB2; ABL1; MATK
* NTRK2 -> PLCG1/PLCG2/112911890 [PLCG2]
* NTF4 -> NTRK2; NGFR (binding/association)
* NTF3 -> NTRK1; NTRK2; NTRK3; NGFR (binding/association)
* NTRK3 -> SH2B2; SH2B1/SH2B3; SHC1 group; IRS1 (phosphorylation)
* NTRK3 --- GRB2; ABL1; MATK
* NTRK3 -> PLCG1/PLCG2/112911890 [PLCG2]
* TP73 -| TP53
* the complex of IRAK1 group + TRAF6 -> IKBKB (indirect effect)
* IKBKB phosphorylates NFKBIB/NFKBIA/NFKBIE

Genes:
* PIK3CD (112924665): phosphatidylinositol 4,5-bisphosphate 3-kinase catalytic subunit delta isoform [K00922; EC 2.7.1.153]
* PIK3CA (112926217): phosphatidylinositol 4,5-bisphosphate 3-kinase catalytic subunit alpha isoform [K00922; EC 2.7.1.153]
* PIK3CB (112934961): phosphatidylinositol 4,5-bisphosphate 3-kinase catalytic subunit beta isoform [K00922; EC 2.7.1.153]
* PLCG1 (112928123): 1-phosphatidylinositol 4,5-bisphosphate phosphodiesterase gamma-1 isoform X1 [K01116; EC 3.1.4.11]
* BAD (112924315): bcl2-associated agonist of cell death [K02158]
* BAX (112931372): apoptosis regulator BAX isoform X1 [K02159]
* BCL2 (112919203): apoptosis regulator Bcl-2 [K02161]
* CALM1 (112907343): calmodulin-1 [K02183]
* CALML5 (112907557): calmodulin-like protein 5 [K02183]
* CALM2 (112915227): calmodulin-2 [K02183]
* CALML6 (112926172): calmodulin-like protein 6 isoform X1 [K02183]
* 112927180: calmodulin-alpha-like [K02183]
* CALML4 (112930936): calmodulin-like protein 4 [K02183]
* CALM3 (112931188): calmodulin-3 [K02183]
* CALML3 (112933710): calmodulin-like protein 3 [K02183]
* NFKB1 (112908352): nuclear factor NF-kappa-B p105 subunit isoform X1 [K02580]
* NFKBIB (112928403): NF-kappa-B inhibitor beta [K02581]
* NGF (112916832): beta-nerve growth factor [K02582]
* NGFR (112918130): tumor necrosis factor receptor superfamily member 16 [K02583]
* PIK3R2 (112913170): phosphatidylinositol 3-kinase regulatory subunit beta [K02649]
* PIK3R3 (112914774): phosphatidylinositol 3-kinase regulatory subunit gamma isoform X1 [K02649]
* PIK3R1 (112935820): phosphatidylinositol 3-kinase regulatory subunit alpha isoform X1 [K02649]
* HRAS (112914428): GTPase HRas isoform X1 [K02833]
* GSK3B (112913469): glycogen synthase kinase-3 beta isoform X1 [K03083; EC 2.7.11.26]
* SOS2 (112921310): son of sevenless homolog 2 [K03099]
* SOS1 (112935267): son of sevenless homolog 1 isoform X1 [K03099]
* TRAF6 (112930471): TNF receptor-associated factor 6 [K03175; EC 2.3.2.27]
* NTRK1 (112918800): high affinity nerve growth factor receptor [K03176; EC 2.7.10.1]
* RAP1A (112907935): ras-related protein Rap-1A [K04353]
* BDNF (112935019): brain-derived neurotrophic factor [K04355]
* NTF3 (112917366): neurotrophin 3 [K04356]
* NTRK2 (112908664): BDNF/NT-3 growth factors receptor isoform X1 [K04360; EC 2.7.10.1]
* GRB2 (112920790): growth factor receptor-bound protein 2 [K04364]
* BRAF (112907060): serine/threonine-protein kinase B-raf isoform X1 [K04365; EC 2.7.11.1]
* RAF1 (112933694): RAF proto-oncogene serine/threonine-protein kinase isoform X1 [K04366; EC 2.7.11.1]
* MAP2K2 (112935545): dual specificity mitogen-activated protein kinase kinase 2 [K04369; EC 2.7.12.2]
* MAPK1 (112907501): mitogen-activated protein kinase 1 [K04371; EC 2.7.11.24]
* MAPK3 (112929340): mitogen-activated protein kinase 3 [K04371; EC 2.7.11.24]
* RPS6KA3 (112919120): ribosomal protein S6 kinase alpha-3 isoform X1 [K04373; EC 2.7.11.1]
* RPS6KA1 (112931755): ribosomal protein S6 kinase alpha-1 isoform X1 [K04373; EC 2.7.11.1]
* RPS6KA2 (112932959): ribosomal protein S6 kinase alpha-2 [K04373; EC 2.7.11.1]
* RPS6KA6 (112933571): ribosomal protein S6 kinase alpha-6 isoform X1 [K04373; EC 2.7.11.1]
* ATF4 (112934037): cyclic AMP-dependent transcription factor ATF-4 [K04374]
* FASLG (112921762): tumor necrosis factor ligand superfamily member 6 [K04389]
* RAC1 (112910012): ras-related C3 botulinum toxin substrate 1 [K04392]
* CDC42 (112929847): cell division control protein 42 homolog isoform X1 [K04393]
* MAP3K1 (112935233): mitogen-activated protein kinase kinase kinase 1 [K04416; EC 2.7.11.25]
* MAP3K3 (112920702): mitogen-activated protein kinase kinase kinase 3 [K04421; EC 2.7.11.25]
* MAP3K5 (112919386): mitogen-activated protein kinase kinase kinase 5 [K04426; EC 2.7.11.25]
* MAP2K7 (112909663): dual specificity mitogen-activated protein kinase kinase 7 isoform X1 [K04431; EC 2.7.12.2]
* CRKL (112907448): crk-like protein [K04438]
* CRK (112933059): adapter molecule crk isoform X1 [K04438]
* MAPK9 (112911881): mitogen-activated protein kinase 9 isoform X1 [K04440; EC 2.7.11.24]
* MAPK8 (112913098): mitogen-activated protein kinase 8 isoform X1 [K04440; EC 2.7.11.24]
* MAPK10 (112919676): mitogen-activated protein kinase 10 isoform X1 [K04440; EC 2.7.11.24]
* MAPK14 (112913931): mitogen-activated protein kinase 14 isoform X1 [K04441; EC 2.7.11.24]
* MAPK13 (112913932): mitogen-activated protein kinase 13 isoform X1 [K04441; EC 2.7.11.24]
* MAPK12 (112935862): mitogen-activated protein kinase 12 [K04441; EC 2.7.11.24]
* MAPK11 (112935863): mitogen-activated protein kinase 11 [K04441; EC 2.7.11.24]
* MAPKAPK2 (112910998): MAP kinase-activated protein kinase 2 [K04443; EC 2.7.11.1]
* RPS6KA5 (112907322): ribosomal protein S6 kinase alpha-5 isoform X1 [K04445; EC 2.7.11.1]
* JUN (112926091): LOW QUALITY PROTEIN: transcription factor AP-1 [K04448]
* TP53 (112924853): cellular tumor antigen p53 [K04451]
* AKT3 (112923528): RAC-gamma serine/threonine-protein kinase isoform X1 [K04456; EC 2.7.11.1]
* AKT2 (112928376): RAC-beta serine/threonine-protein kinase [K04456; EC 2.7.11.1]
* AKT1 (112930303): RAC-alpha serine/threonine-protein kinase isoform X1 [K04456; EC 2.7.11.1]
* MAP2K5 (112930203): dual specificity mitogen-activated protein kinase kinase 5 isoform X1 [K04463; EC 2.7.12.2]
* MAPK7 (112924943): mitogen-activated protein kinase 7 [K04464; EC 2.7.11.24]
* PSEN1 (112927245): presenilin-1 isoform X1 [K04505; EC 3.4.23.-]
* RHOA (112911519): transforming protein RhoA [K04513]
* CAMK2B (112911701): calcium/calmodulin-dependent protein kinase type II subunit beta [K04515; EC 2.7.11.17]
* CAMK2G (112924513): calcium/calmodulin-dependent protein kinase type II subunit gamma isoform X1 [K04515; EC 2.7.11.17]
* CAMK2A (112927337): calcium/calmodulin-dependent protein kinase type II subunit alpha isoform X1 [K04515; EC 2.7.11.17]
* CAMK2D (112931026): calcium/calmodulin-dependent protein kinase type II subunit delta isoform X1 [K04515; EC 2.7.11.17]
* PSEN2 (112923553): presenilin 2 [K04522; EC 3.4.23.-]
* IRAK1 (112911496): interleukin-1 receptor-associated kinase 1 [K04730; EC 2.7.11.1]
* IRAK2 (112933707): interleukin-1 receptor-associated kinase-like 2 [K04731; EC 2.7.11.1]
* IRAK3 (112922197): interleukin-1 receptor-associated kinase 3 [K04732; EC 2.7.11.1]
* IRAK4 (112921061): interleukin-1 receptor-associated kinase 4 [K04733; EC 2.7.11.1]
* NFKBIA (112935347): NF-kappa-B inhibitor alpha [K04734]
* RELA (112924254): transcription factor p65 isoform X1 [K04735]
* NTRK3 (112921879): NT-3 growth factor receptor isoform X1 [K05101; EC 2.7.10.1]
* 112911890: 1-phosphatidylinositol 4,5-bisphosphate phosphodiesterase gamma-2-like [K05859; EC 3.1.4.11]
* PLCG2 (112912331): 1-phosphatidylinositol 4,5-bisphosphate phosphodiesterase gamma-2 [K05859; EC 3.1.4.11]
* CAMK4 (112915439): calcium/calmodulin-dependent protein kinase type IV [K05869; EC 2.7.11.17]
* NFKBIE (112914035): NF-kappa-B inhibitor epsilon [K05872]
* PRKCD (112910129): protein kinase C delta type isoform X1 [K06068; EC 2.7.11.13]
* PDPK1 (112909152): 3-phosphoinositide-dependent protein kinase 1 isoform X1 [K06276; EC 2.7.11.1]
* RAPGEF1 (112927996): rap guanine nucleotide exchange factor 1 isoform X1 [K06277]
* SHC1 (112918897): SHC-transforming protein 1 isoform X1 [K06279]
* ABL1 (112927987): tyrosine-protein kinase ABL1 isoform X1 [K06619; EC 2.7.10.2]
* YWHAE (112933041): 14-3-3 protein epsilon isoform X1 [K06630]
* SH2B2 (112935733): SH2B adapter protein 2 [K07193]
* IKBKB (112916156): inhibitor of nuclear factor kappa-B kinase subunit beta isoform X1 [K07209; EC 2.7.11.10]
* 112926139: tyrosine-protein phosphatase non-receptor type 11-like [K07293; EC 3.1.3.48]
* PTPN11 (112935165): tyrosine-protein phosphatase non-receptor type 11 isoform X1 [K07293; EC 3.1.3.48]
* KRAS (112917213): GTPase KRas isoform X1 [K07827]
* NRAS (112916766): GTPase NRas [K07828]
* RAP1B (112922290): ras-related protein Rap-1b [K07836]
* RIPK2 (112930867): receptor-interacting serine/threonine-protein kinase 2 isoform X1 [K08846; EC 2.7.11.1]
* MATK (112935578): megakaryocyte-associated tyrosine-protein kinase isoform X1 [K08888; EC 2.7.10.2]
* FOXO3 (112925120): forkhead box protein O3 [K09408]
* GAB1 (112911650): GRB2-associated-binding protein 1 [K09593]
* TP73 (112924708): tumor protein p73 [K10148]
* SORT1 (112918258): sortilin [K12388]
* NTF4 (112931438): neurotrophin 4 [K12457]
* ZNF274 (112908831): zinc finger protein 274 [K12458]
* SH2B1 (112929190): SH2B adaptor protein 1/3 [K12459]
* SH2B3 (112935174): SH2B adaptor protein 1/3 [K12459]
* KIDINS220 (112927738): ankyrin repeat-rich membrane spanning protein [K12460]
* FRS2 (112922278): fibroblast growth factor receptor substrate 2 isoform X1 [K12461]
* ARHGDIG (112909131): rho GDP-dissociation inhibitor 3 [K12462]
* ARHGDIB (112917255): rho GDP-dissociation inhibitor 2 [K12462]
* ARHGDIA (112920900): rho GDP-dissociation inhibitor 1 [K12462]
* PRDM4 (112929059): PR domain zinc finger protein 4 [K12463; EC 2.1.1.-]
* MAGED1 (112912434): melanoma-associated antigen D1 [K12464]
* BEX3 (112911530): protein BEX3 [K12465]
* IRS1 (112925532): insulin receptor substrate 1 [K16172]
* SHC2 (112935467): SHC-transforming protein 2 isoform X1 [K17447]
* SHC3 (112908627): SHC-transforming protein 3 [K17448]
* SHC4 (112920045): SHC-transforming protein 4 [K17449]
